Organism: Paracoccus haeundaensis. Proteins placed by automatic annotation (unreviewed entries).

Sub-pathway: L-glutamate from L-proline
Step 2 of 2: L-glutamate gamma-semialdehyde dehydrogenase (EC 1.2.1.88); proline dehydrogenase (EC 1.5.5.2). Genes: putA (FHD67_05150, A0A5C4R956)
  L-glutamate 5-semialdehyde + NAD(+) + H2O = L-glutamate + NADH + 2 H(+) [RHEA:30235]
  L-proline + a quinone = (S)-1-pyrroline-5-carboxylate + a quinol + H(+) [RHEA:23784]

Pathway: L-proline degradation into L-glutamate (amino-acid degradation) in Paracoccus haeundaensis.
